DNA replication in Mangrovibacillus cuniculi

Class: Genetic information processing. Proteins placed by automatic annotation (unreviewed entries).

Member: ribonucleoside-diphosphate reductase (EC 1.17.4.1). Genes: G8O30_11995 (A0A7S8CCY4), G8O30_11990 (A0A7S8CD33)
  a 2'-deoxyribonucleoside 5'-diphosphate + [thioredoxin]-disulfide + H2O = a ribonucleoside 5'-diphosphate + [thioredoxin]-dithiol [RHEA:23252]
